Propanoyl-CoA degradation in Reyranella soli

Class: Metabolic intermediate metabolism. Proteins placed by automatic annotation (unreviewed entries).

Sub-pathway: succinyl-CoA from propanoyl-CoA
Step 1 of 3: propionyl-CoA carboxylase (EC 6.4.1.3). Genes: RSO01_23230 (A0A512N854)
  propanoyl-CoA + hydrogencarbonate + ATP = (S)-methylmalonyl-CoA + ADP + phosphate + H(+) [RHEA:23720]
